A KEGG organism pathway
Organism: Mirounga leonina (Southern elephant seal) (Eukaryotes > Animals > Mammals > Carnivora)
Genes are placed on KEGG's reference pathway by orthology. The organism may not use every step.

## Interactions and regulation (reference wiring, genes placed by orthology)
Key: -> activation, -| inhibition, => induced expression, =| repressed expression, --- binding, -+- dissociation, ..> indirect effect, -/- lost interaction, ... state change.
UDP-N-acetyl-alpha-D-glucosamine -> CAMK2B group (CAMK2B, CAMK2D, CAMK2G, 118006598 [CAMK2], 118006728 [CAMK2]); TNNI3; PLN
UDP-N-acetyl-alpha-D-glucosamine -| SP1
CAMK2B group -> RYR2
SP1 -> ATP2A3/ATP2A2/ATP2A1 (indirect effect)
PRKCB -> NFKB1/RELA (indirect effect)
NFKB1/RELA => MMP2/MMP9; COL1A1/COL1A2/COL3A1; TGFB1/TGFB2/TGFB3
NFKB1/RELA -> AGT; REN; 118003204 [CMA1]/118003493 [CMA1] (indirect effect)
[Protein]-N(epsilon)-(carboxymethyl)lysine/[Protein]-N(epsilon)-(carboxyethyl)lysine/[Protein]-pyrraline -> NFKB1/RELA (indirect effect)
[Protein]-N(epsilon)-(carboxymethyl)lysine/[Protein]-N(epsilon)-(carboxyethyl)lysine/[Protein]-pyrraline -> AGER
AGER -> MAPK13 group (MAPK13, MAPK14, MAPK11, MAPK12); the complex of CYBB + 118023475 [CYBA] + NCF1 + NCF2 + RAC1/RAC2/118018155 [RAC1] + NCF4; NFKB1/RELA; MAPK8/MAPK9/118010368 [JNK] (indirect effect)
REN -> Angiotensin I
Hydrogen peroxide/Superoxide -> NFKB1/RELA (indirect effect)
118003204 [CMA1]/118003493 [CMA1] -> Angiotensin II
AGTR1 -> the complex of CYBB + 118023475 [CYBA] + NCF1 + NCF2 + RAC1/RAC2/118018155 [RAC1] + NCF4 (indirect effect)
Fatty acid -> PPARA
PPARA => CPT1B; PDK3 group (PDK3, PDK2, PDK4, 118006436 [PDK2_3_4], 118006464 [PDK2_3_4]); CD36
INS -> INSR
INSR -> IRS1 (phosphorylation)
IRS1 -/- PIK3CB group (PIK3CB, PIK3CD, PIK3CA, PIK3R1, PIK3R3, PIK3R2)
PIK3CB group -/- Phosphatidylinositol-3,4,5-trisphosphate
Phosphatidylinositol-3,4,5-trisphosphate -> AKT2/AKT1/AKT3
AKT2/AKT1/AKT3 -> MTOR (indirect effect)
AKT2/AKT1/AKT3 -> TBC1D4 (phosphorylation)
AKT2/AKT1/AKT3 -/- GSK3B
GSK3B -| GYS2/GYS1 (phosphorylation)
GYS2/GYS1 -> Starch
PTEN -| Phosphatidylinositol-3,4,5-trisphosphate (dephosphorylation)
N-Acylsphingosine -> PRKCA/PRKCD; PTPA; PPP1CB/PPP1CA/PPP1CC; CTSD; PRKCZ
PRKCA/PRKCD -| IRS1 (phosphorylation)
PDK3 group -| PDHA2/PDHA1/PDHB
Hydrogen peroxide -> VDAC1 group (VDAC1, VDAC2, VDAC3, SLC25A31, SLC25A4, SLC25A6, SLC25A5, PPIF, 118004524 [VDAC1], 118012526 [VDAC3])
Hydrogen peroxide/Superoxide -> PRKCA/PRKCB/PRKCG (indirect effect)
PRKCA/PRKCB/PRKCG -| NOS3 (indirect effect)
NOS3 -> Nitric oxide
UDP-N-acetyl-alpha-D-glucosamine -| NOS3
PARP1 -| GAPDH group (GAPDH, 118025410 [GAPDH], 118026621 [GAPDH], 118019980 [GAPDH])
TGFB1/TGFB2/TGFB3 -> TGFBR1/TGFBR2
TGFBR1/TGFBR2 -> SMAD2/SMAD3
SMAD2/SMAD3 => TGFB1/TGFB2/TGFB3; COL1A1/COL1A2/COL3A1; MMP2/MMP9
118024390 [ACE]/118024420 [ACE] -> Angiotensin II
Angiotensin II -> AGTR1
AGTR1 -> PLCB3 group (PLCB3, PLCB2, PLCB4, PLCB1) (indirect effect)
D-Glucose -> PRKCB (indirect effect)
PRKCB -> TGFB1/TGFB2/TGFB3; COL1A1/COL1A2/COL3A1; MMP2/MMP9 (indirect effect)
Diacylglycerol -> PLCB3 group; PRKCB
D-Glucose -| G6PD (indirect effect)
G6PD -/- NADPH
GSR -/- Glutathione

## Genes
SLC2A1 (118019532): solute carrier family 2, facilitated glucose transporter member 1 [K07299]
SLC2A4 (118000005): solute carrier family 2, facilitated glucose transporter member 4 isoform X1 [K07191]
GFPT1 (118008021): glutamine--fructose-6-phosphate aminotransferase [isomerizing] 1 isoform X1 [K00820; EC 2.6.1.16]
GFPT2 (118026505): glutamine--fructose-6-phosphate aminotransferase [isomerizing] 2 [K00820; EC 2.6.1.16]
CAMK2B (118024497): calcium/calmodulin-dependent protein kinase type II subunit beta [K04515; EC 2.7.11.17]
CAMK2D (118027107): calcium/calmodulin-dependent protein kinase type II subunit delta isoform X1 [K04515; EC 2.7.11.17]
118006598: calcium/calmodulin-dependent protein kinase type II subunit alpha [K04515; EC 2.7.11.17]
118006728: calcium/calmodulin-dependent protein kinase type II subunit alpha [K04515; EC 2.7.11.17]
CAMK2G (118021697): calcium/calmodulin-dependent protein kinase type II subunit gamma isoform X1 [K04515; EC 2.7.11.17]
TNNI3 (117997899): troponin I, cardiac muscle [K12044]
RYR2 (118012943): ryanodine receptor 2 [K04962]
PLN (118000615): cardiac phospholamban [K05852]
ATP2A3 (118025163): sarcoplasmic/endoplasmic reticulum calcium ATPase 3 isoform X1 [K05853; EC 7.2.2.10]
ATP2A2 (118018451): sarcoplasmic/endoplasmic reticulum calcium ATPase 2 isoform X1 [K05853; EC 7.2.2.10]
ATP2A1 (117999657): sarcoplasmic/endoplasmic reticulum calcium ATPase 1 isoform X1 [K05853; EC 7.2.2.10]
SP1 (118008792): transcription factor Sp1 [K04684]
AGT (118012894): angiotensinogen [K09821]
REN (118013674): renin isoform X1 [K01380; EC 3.4.23.15]
118003204: chymase [K01329; EC 3.4.21.39]
118003493: LOW QUALITY PROTEIN: mast cell protease 4-like [K01329; EC 3.4.21.39]
PRKCB (117999123): protein kinase C beta type isoform X1 [K19662; EC 2.7.11.13]
AGER (118027195): advanced glycosylation end product-specific receptor [K19722]
CYBB (118009146): cytochrome b-245 heavy chain [K21421; EC 1.-.-.-]
NCF1 (117999511): neutrophil cytosol factor 1 [K08011]
118023475: cytochrome b-245 light chain isoform X1 [K08009]
NCF2 (118014374): neutrophil cytosol factor 2 isoform X1 [K08010]
NCF4 (117998727): neutrophil cytosol factor 4 isoform X1 [K08012]
118018155: LOW QUALITY PROTEIN: ras-related C3 botulinum toxin substrate 1-like [K04392]
RAC1 (117999338): ras-related C3 botulinum toxin substrate 1 isoform X1 [K04392]
RAC2 (117998715): ras-related C3 botulinum toxin substrate 2 isoform X1 [K07860]
AGTR1 (118004937): type-1 angiotensin II receptor [K04166]
NFKB1 (118027047): nuclear factor NF-kappa-B p105 subunit isoform X1 [K02580]
RELA (118016059): transcription factor p65 [K04735]
MAPK13 (118001095): mitogen-activated protein kinase 13 [K04441; EC 2.7.11.24]
MAPK14 (118001265): mitogen-activated protein kinase 14 isoform X1 [K04441; EC 2.7.11.24]
MAPK11 (117997742): mitogen-activated protein kinase 11 isoform X1 [K04441; EC 2.7.11.24]
MAPK12 (117997743): mitogen-activated protein kinase 12 [K04441; EC 2.7.11.24]
MAPK8 (118022776): mitogen-activated protein kinase 8 isoform X1 [K04440; EC 2.7.11.24]
118010368: mitogen-activated protein kinase 10 isoform X1 [K04440; EC 2.7.11.24]
MAPK9 (118026506): mitogen-activated protein kinase 9 isoform X1 [K04440; EC 2.7.11.24]
MMP2 (118023778): 72 kDa type IV collagenase [K01398; EC 3.4.24.24]
MMP9 (118011551): matrix metalloproteinase-9 [K01403; EC 3.4.24.35]
COL1A1 (118024771): collagen alpha-1(I) chain [K06236]
COL1A2 (118020776): collagen alpha-2(I) chain [K06236]
COL3A1 (118012228): collagen alpha-1(III) chain [K19720]
TGFB1 (118022632): transforming growth factor beta-1 proprotein isoform X1 [K13375]
TGFB2 (118014087): transforming growth factor beta-2 proprotein isoform X1 [K13376]
TGFB3 (118002625): transforming growth factor beta-3 proprotein [K13377]
CD36 (118020682): platelet glycoprotein 4 [K06259]
PPARA (117998558): peroxisome proliferator-activated receptor alpha isoform X1 [K07294]
CPT1B (117997727): carnitine O-palmitoyltransferase 1, muscle isoform [K19523; EC 2.3.1.21]
PDK3 (118007806): pyruvate dehydrogenase kinase, isozyme 3 [K00898; EC 2.7.11.2]
PDK2 (118024775): pyruvate dehydrogenase kinase, isozyme 2 isoform X1 [K00898; EC 2.7.11.2]
118006436: LOW QUALITY PROTEIN: pyruvate dehydrogenase (acetyl-transferring) kinase isozyme 3, mitochondrial-like [K00898; EC 2.7.11.2]
118006464: LOW QUALITY PROTEIN: pyruvate dehydrogenase (acetyl-transferring) kinase isozyme 3, mitochondrial-like [K00898; EC 2.7.11.2]
PDK4 (118020787): pyruvate dehydrogenase kinase, isozyme 4 [K00898; EC 2.7.11.2]
PRKCA (118024347): protein kinase C alpha type isoform X1 [K02677; EC 2.7.11.13]
PRKCD (118005176): protein kinase C delta type isoform X1 [K06068; EC 2.7.11.13]
PTPA (118017601): serine/threonine-protein phosphatase 2A activator isoform X1 [K17605]
PPP1CB (118007723): serine/threonine-protein phosphatase PP1-beta catalytic subunit [K06269; EC 3.1.3.16]
PPP1CA (118016125): serine/threonine-protein phosphatase PP1-alpha catalytic subunit [K06269; EC 3.1.3.16]
PPP1CC (118018468): serine/threonine-protein phosphatase PP1-gamma catalytic subunit [K06269; EC 3.1.3.16]
CTSD (118016198): cathepsin D [K01379; EC 3.4.23.5]
PRKCZ (118020095): protein kinase C zeta type [K18952; EC 2.7.11.13]
CPT2 (118019395): carnitine O-palmitoyltransferase 2, mitochondrial isoform X1 [K08766; EC 2.3.1.21]
INS (118015656): insulin [K04526]
INSR (118005442): insulin receptor isoform X1 [K04527; EC 2.7.10.1]
IRS1 (118011983): insulin receptor substrate 1 [K16172]
PIK3CB (118004424): phosphatidylinositol 4,5-bisphosphate 3-kinase catalytic subunit beta isoform [K00922; EC 2.7.1.153]
PIK3CD (118020028): phosphatidylinositol 4,5-bisphosphate 3-kinase catalytic subunit delta isoform isoform X1 [K00922; EC 2.7.1.153]
PIK3CA (118006556): phosphatidylinositol 4,5-bisphosphate 3-kinase catalytic subunit alpha isoform [K00922; EC 2.7.1.153]
PIK3R1 (118016863): phosphatidylinositol 3-kinase regulatory subunit alpha isoform X1 [K02649]
PIK3R3 (118019468): phosphatidylinositol 3-kinase regulatory subunit gamma [K02649]
PIK3R2 (118006042): phosphatidylinositol 3-kinase regulatory subunit beta [K02649]
PTEN (118012969): phosphatidylinositol 3,4,5-trisphosphate 3-phosphatase and dual-specificity protein phosphatase PTEN isoform X1 [K01110; EC 3.1.3.16, 3.1.3.48, 3.1.3.67]
AKT2 (118022658): RAC-beta serine/threonine-protein kinase isoform X1 [K04456; EC 2.7.11.1]
AKT1 (118002024): RAC-alpha serine/threonine-protein kinase [K04456; EC 2.7.11.1]
AKT3 (118014553): RAC-gamma serine/threonine-protein kinase isoform X1 [K04456; EC 2.7.11.1]
MTOR (118020008): serine/threonine-protein kinase mTOR isoform X1 [K07203; EC 2.7.11.1]
GSK3B (118007057): glycogen synthase kinase-3 beta isoform X1 [K03083; EC 2.7.11.26]
GYS2 (118025587): glycogen [starch] synthase, liver isoform X1 [K00693; EC 2.4.1.11]
GYS1 (117998248): glycogen [starch] synthase, muscle [K00693; EC 2.4.1.11]
TBC1D4 (118009334): TBC1 domain family member 4 isoform X1 [K17902]
MPC1L (118008884): mitochondrial pyruvate carrier 1-like protein [K22138]
MPC1 (118001771): mitochondrial pyruvate carrier 1 [K22138]
118001889: mitochondrial pyruvate carrier 1 [K22138]
118006980: mitochondrial pyruvate carrier 2-like [K22139]
MPC2 (118014522): mitochondrial pyruvate carrier 2 [K22139]
PDHA2 (118010186): pyruvate dehydrogenase E1 component subunit alpha, testis-specific form, mitochondrial isoform X1 [K00161; EC 1.2.4.1]
PDHA1 (118007442): pyruvate dehydrogenase E1 component subunit alpha, somatic form, mitochondrial [K00161; EC 1.2.4.1]
PDHB (118005043): pyruvate dehydrogenase E1 component subunit beta, mitochondrial isoform X1 [K00162; EC 1.2.4.1]
ND1 (4355870): NADH dehydrogenase subunit 1 [K03878; EC 7.1.1.2]
ND2 (4355871): NADH dehydrogenase subunit 2 [K03879; EC 7.1.1.2]
ND3 (4355872): NADH dehydrogenase subunit 3 [K03880; EC 7.1.1.2]
ND4 (4355873): NADH dehydrogenase subunit 4 [K03881; EC 7.1.1.2]
ND4L (4355874): NADH dehydrogenase subunit 4L [K03882; EC 7.1.1.2]
ND5 (4355875): NADH dehydrogenase subunit 5 [K03883; EC 7.1.1.2]
ND6 (4355876): NADH dehydrogenase subunit 6 [K03884; EC 7.1.1.2]
NDUFV1 (118016140): NADH dehydrogenase [ubiquinone] flavoprotein 1, mitochondrial [K03942; EC 7.1.1.2]
NDUFV2 (118016431): NADH dehydrogenase [ubiquinone] flavoprotein 2, mitochondrial [K03943; EC 7.1.1.2]
NDUFV3 (118026972): NADH dehydrogenase [ubiquinone] flavoprotein 3, mitochondrial isoform X1 [K03944]
118024594: NADH dehydrogenase (ubiquinone) 1 alpha subcomplex subunit 1 [K03945]
118005005: NADH dehydrogenase (ubiquinone) 1 alpha subcomplex subunit 1 [K03945]
NDUFA1 (118012420): NADH dehydrogenase [ubiquinone] 1 alpha subcomplex subunit 1 [K03945]
118006077: NADH dehydrogenase (ubiquinone) 1 alpha subcomplex subunit 1 [K03945]
117999192: NADH dehydrogenase (ubiquinone) 1 alpha subcomplex subunit 1 [K03945]
118006627: NADH dehydrogenase (ubiquinone) 1 alpha subcomplex subunit 1 [K03945]
NDUFA2 (118016727): NADH dehydrogenase [ubiquinone] 1 alpha subcomplex subunit 2 [K03946]
118008941: NADH dehydrogenase (ubiquinone) 1 alpha subcomplex subunit 3 [K03947]
118026286: NADH dehydrogenase (ubiquinone) 1 alpha subcomplex subunit 3 [K03947]
NDUFA3 (117997916): NADH dehydrogenase [ubiquinone] 1 alpha subcomplex subunit 3 [K03947]
118013193: NADH dehydrogenase (ubiquinone) 1 alpha subcomplex subunit 3 [K03947]
118000306: NADH dehydrogenase (ubiquinone) 1 alpha subcomplex subunit 4 [K03948]
COXFA4L2 (118008679): NADH dehydrogenase [ubiquinone] 1 alpha subcomplex subunit 4-like 2 [K03948]
118017566: NADH dehydrogenase (ubiquinone) 1 alpha subcomplex subunit 4 [K03948]
118011073: NADH dehydrogenase (ubiquinone) 1 alpha subcomplex subunit 4 [K03948]
118025972: NADH dehydrogenase (ubiquinone) 1 alpha subcomplex subunit 4 [K03948]
118004320: NADH dehydrogenase (ubiquinone) 1 alpha subcomplex subunit 4 [K03948]
118019915: NADH dehydrogenase (ubiquinone) 1 alpha subcomplex subunit 4 [K03948]
118013652: NADH dehydrogenase (ubiquinone) 1 alpha subcomplex subunit 4 [K03948]
118013723: NADH dehydrogenase (ubiquinone) 1 alpha subcomplex subunit 4 [K03948]
COXFA4 (118020809): cytochrome c oxidase subunit NDUFA4 [K03948]
118021900: NADH dehydrogenase (ubiquinone) 1 alpha subcomplex subunit 4 [K03948]
118000958: NADH dehydrogenase (ubiquinone) 1 alpha subcomplex subunit 5 [K03949]
NDUFA5 (118021036): NADH dehydrogenase [ubiquinone] 1 alpha subcomplex subunit 5 isoform X1 [K03949]
NDUFA6 (117998612): NADH dehydrogenase [ubiquinone] 1 alpha subcomplex subunit 6 [K03950]
NDUFA7 (118005969): NADH dehydrogenase [ubiquinone] 1 alpha subcomplex subunit 7 [K03951]
118009157: NADH dehydrogenase (ubiquinone) 1 alpha subcomplex subunit 8 [K03952]
118016476: NADH dehydrogenase (ubiquinone) 1 alpha subcomplex subunit 8 [K03952]
NDUFA8 (118017734): NADH dehydrogenase [ubiquinone] 1 alpha subcomplex subunit 8 isoform X1 [K03952]
NDUFA9 (118025758): NADH dehydrogenase [ubiquinone] 1 alpha subcomplex subunit 9, mitochondrial [K03953]
NDUFA10 (118011878): NADH dehydrogenase [ubiquinone] 1 alpha subcomplex subunit 10, mitochondrial isoform X1 [K03954]
NDUFAB1 (117999128): acyl carrier protein, mitochondrial [K03955]
NDUFA11 (118005738): NADH dehydrogenase [ubiquinone] 1 alpha subcomplex subunit 11 [K03956]
117997521: NADH dehydrogenase (ubiquinone) 1 alpha subcomplex subunit 12 [K11352]
NDUFA12 (117998878): NADH dehydrogenase [ubiquinone] 1 alpha subcomplex subunit 12 [K11352]
NDUFA13 (118005260): NADH dehydrogenase [ubiquinone] 1 alpha subcomplex subunit 13 [K11353]
118009264: NADH dehydrogenase (ubiquinone) 1 beta subcomplex subunit 1 [K03957]
NDUFB1 (118002675): NADH dehydrogenase [ubiquinone] 1 beta subcomplex subunit 1 [K03957]
118025455: NADH dehydrogenase (ubiquinone) 1 beta subcomplex subunit 1 [K03957]
NDUFB2 (118021161): NADH dehydrogenase [ubiquinone] 1 beta subcomplex subunit 2, mitochondrial [K03958]
NDUFB3 (118012157): NADH dehydrogenase [ubiquinone] 1 beta subcomplex subunit 3 [K03959]
NDUFB4 (118007053): NADH dehydrogenase [ubiquinone] 1 beta subcomplex subunit 4 [K03960]
NDUFB5 (118006688): NADH dehydrogenase [ubiquinone] 1 beta subcomplex subunit 5, mitochondrial [K03961]
NDUFB6 (118018036): NADH dehydrogenase [ubiquinone] 1 beta subcomplex subunit 6 isoform X1 [K03962]
NDUFB7 (118005924): NADH dehydrogenase [ubiquinone] 1 beta subcomplex subunit 7 [K03963]
NDUFB8 (118025000): NADH dehydrogenase [ubiquinone] 1 beta subcomplex subunit 8, mitochondrial isoform X1 [K03964]
NDUFB9 (118015199): NADH dehydrogenase [ubiquinone] 1 beta subcomplex subunit 9 [K03965]
118026254: NADH dehydrogenase (ubiquinone) 1 beta subcomplex subunit 9 [K03965]
NDUFB10 (118021712): NADH dehydrogenase [ubiquinone] 1 beta subcomplex subunit 10 [K03966]
NDUFB11 (118009645): NADH dehydrogenase [ubiquinone] 1 beta subcomplex subunit 11, mitochondrial [K11351]
NDUFS1 (118012110): NADH-ubiquinone oxidoreductase 75 kDa subunit, mitochondrial [K03934; EC 7.1.1.2]
NDUFS2 (118014015): NADH dehydrogenase [ubiquinone] iron-sulfur protein 2, mitochondrial isoform X1 [K03935; EC 7.1.1.2]
NDUFS3 (118015844): NADH dehydrogenase [ubiquinone] iron-sulfur protein 3, mitochondrial [K03936; EC 7.1.1.2]
118006687: NADH dehydrogenase (ubiquinone) Fe-S protein 4 [K03937]
118006809: NADH dehydrogenase (ubiquinone) Fe-S protein 4 [K03937]
118021333: NADH dehydrogenase (ubiquinone) Fe-S protein 4 [K03937]
118027278: NADH dehydrogenase (ubiquinone) Fe-S protein 5 [K03938]
NDUFS5 (118019589): NADH dehydrogenase [ubiquinone] iron-sulfur protein 5 [K03938]
117998200: NADH dehydrogenase (ubiquinone) Fe-S protein 5 [K03938]
117999059: NADH dehydrogenase (ubiquinone) Fe-S protein 5 [K03938]
NDUFS6 (118006183): NADH dehydrogenase [ubiquinone] iron-sulfur protein 6, mitochondrial [K03939]
NDUFS7 (118005112): NADH dehydrogenase [ubiquinone] iron-sulfur protein 7, mitochondrial isoform X1 [K03940; EC 7.1.1.2]
NDUFS8 (118016147): NADH dehydrogenase [ubiquinone] iron-sulfur protein 8, mitochondrial isoform X1 [K03941; EC 7.1.1.2]
NDUFC1 (118022312): NADH dehydrogenase [ubiquinone] 1 subunit C1, mitochondrial [K03967]
118023788: NADH dehydrogenase (ubiquinone) 1 subunit C1 [K03967]
118008977: NADH dehydrogenase (ubiquinone) 1 subunit C1 [K03967]
NDUFC2 (118004305): NADH dehydrogenase [ubiquinone] 1 subunit C2 [K03968]
SDHA (118006277): succinate dehydrogenase [ubiquinone] flavoprotein subunit, mitochondrial isoform X1 [K00234; EC 1.3.5.1]
SDHB (118019953): succinate dehydrogenase [ubiquinone] iron-sulfur subunit, mitochondrial [K00235; EC 1.3.5.1]
118001049: succinate dehydrogenase (ubiquinone) cytochrome b560 subunit [K00236]
SDHC (118014021): succinate dehydrogenase cytochrome b560 subunit, mitochondrial [K00236]
SDHD (118013236): succinate dehydrogenase [ubiquinone] cytochrome b small subunit, mitochondrial isoform X1 [K00237]
118022759: ubiquinol-cytochrome c reductase iron-sulfur subunit [K00411; EC 7.1.1.8]
CYTB (4355869): cytochrome b [K00412]
118015299: ubiquinol-cytochrome c reductase cytochrome c1 subunit [K00413]
118005048: cytochrome b-c1 complex subunit 1, mitochondrial isoform X1 [K00414]
117999153: cytochrome b-c1 complex subunit 2, mitochondrial [K00415]
118019464: ubiquinol-cytochrome c reductase subunit 6 [K00416]
118015043: ubiquinol-cytochrome c reductase subunit 7 [K00417]
118008962: ubiquinol-cytochrome c reductase subunit 7 [K00417]
118009132: ubiquinol-cytochrome c reductase subunit 7 [K00417]
118014721: ubiquinol-cytochrome c reductase subunit 7 [K00417]
118016628: ubiquinol-cytochrome c reductase subunit 8 [K00418]
118018636: ubiquinol-cytochrome c reductase subunit 9 [K00419]
118006000: ubiquinol-cytochrome c reductase subunit 10 [K00420]
COX3 (4355868): cytochrome c oxidase subunit III [K02262]
COX1 (4355866): cytochrome c oxidase subunit I [K02256; EC 7.1.1.9]
COX2 (4355867): cytochrome c oxidase subunit II [K02261]
118023493: cytochrome c oxidase subunit 4 [K02263]
118001502: cytochrome c oxidase subunit 4 [K02263]
118011354: cytochrome c oxidase subunit 4 [K02263]
118003100: cytochrome c oxidase subunit 5a [K02264]
118008215: cytochrome c oxidase subunit 5b [K02265]
118009813: cytochrome c oxidase subunit 5b [K02265]
118002938: cytochrome c oxidase subunit 6a [K02266]
118018546: cytochrome c oxidase subunit 6a [K02266]
117999554: cytochrome c oxidase subunit 6a [K02266]
118022877: cytochrome c oxidase subunit 6b [K02267]
118001264: cytochrome c oxidase subunit 6b [K02267]
118003073: cytochrome c oxidase subunit 6b [K02267]
117997912: cytochrome c oxidase subunit 6b [K02267]
118012351: cytochrome c oxidase subunit 6b [K02267]
118025026: cytochrome c oxidase subunit 6c [K02268]
118005417: cytochrome c oxidase subunit 6c [K02268]
COX7A2L (118007814): cytochrome c oxidase subunit 7a [K02270]
118022879: cytochrome c oxidase subunit 7a [K02270]
118008635: cytochrome c oxidase subunit 7a [K02270]
118001468: cytochrome c oxidase subunit 7a [K02270]
118015405: cytochrome c oxidase subunit 7b [K02271]
118010248: cytochrome c oxidase subunit 7b [K02271]
118026049: cytochrome c oxidase subunit 7b [K02271]
118016969: cytochrome c oxidase subunit 7c [K02272]
118013136: cytochrome c oxidase subunit 7c [K02272]
118014377: cytochrome c oxidase subunit 7c [K02272]
118009891: cytochrome c oxidase subunit 7c [K02272]
117998533: cytochrome c oxidase subunit 7c [K02272]
118015981: cytochrome c oxidase subunit 8 [K02273]
118023545: cytochrome c oxidase subunit 8 [K02273]
118010255: cytochrome c oxidase subunit 8 [K02273]
118025936: cytochrome c oxidase subunit 8 [K02273]
117998506: cytochrome c oxidase subunit 8 [K02273]
ATP5F1A (118004416): ATP synthase subunit alpha, mitochondrial [K02132]
118012585: F-type H+-transporting ATPase subunit alpha [K02132]
ATP5F1B (118008699): ATP synthase subunit beta, mitochondrial [K02133; EC 7.1.2.2]
118014290: F-type H+-transporting ATPase subunit gamma [K02136]
ATP5F1C (118021601): ATP synthase subunit gamma, mitochondrial isoform X1 [K02136]
ATP5F1D (118005812): ATP synthase subunit delta, mitochondrial [K02134]
ATP5F1E (118024015): ATP synthase subunit epsilon, mitochondrial [K02135]
118013637: F-type H+-transporting ATPase subunit epsilon [K02135]
118013662: F-type H+-transporting ATPase subunit epsilon [K02135]
ATP6 (4355864): ATP synthase F0 subunit 6 [K02126]
ATP5PB (118019006): ATP synthase F(0) complex subunit B1, mitochondrial [K02127]
118000847: F-type H+-transporting ATPase subunit c [K02128]
118023337: F-type H+-transporting ATPase subunit c [K02128]
ATP5MC2 (118008780): ATP synthase F(0) complex subunit C2, mitochondrial isoform X1 [K02128]
118016240: F-type H+-transporting ATPase subunit c [K02128]
ATP5MC1 (118024792): ATP synthase F(0) complex subunit C1, mitochondrial [K02128]
118026484: F-type H+-transporting ATPase subunit c [K02128]
118012240: F-type H+-transporting ATPase subunit c [K02128]
ATP5MC3 (118012306): ATP synthase F(0) complex subunit C3, mitochondrial [K02128]
118021108: F-type H+-transporting ATPase subunit c [K02128]
ATP5PD (118024289): ATP synthase subunit d, mitochondrial [K02138]
118010299: F-type H+-transporting ATPase subunit d [K02138]
118017147: F-type H+-transporting ATPase subunit d [K02138]
118026298: F-type H+-transporting ATPase subunit d [K02138]
117999517: F-type H+-transporting ATPase subunit d [K02138]
118014376: F-type H+-transporting ATPase subunit d [K02138]
118001601: F-type H+-transporting ATPase subunit O [K02137]
118004098: F-type H+-transporting ATPase subunit O [K02137]
ATP5PO (118018842): ATP synthase subunit O, mitochondrial [K02137]
118000514: F-type H+-transporting ATPase subunit 6 [K02131]
118018060: F-type H+-transporting ATPase subunit 6 [K02131]
ATP5PF (118018787): ATP synthase-coupling factor 6, mitochondrial [K02131]
118019306: F-type H+-transporting ATPase subunit 6 [K02131]
118019784: F-type H+-transporting ATPase subunit 6 [K02131]
118020828: F-type H+-transporting ATPase subunit 6 [K02131]
118020909: F-type H+-transporting ATPase subunit 6 [K02131]
118014566: F-type H+-transporting ATPase subunit 6 [K02131]
118021844: F-type H+-transporting ATPase subunit 6 [K02131]
ATP8 (4355865): ATP synthase F0 subunit 8 [K02125]
VDAC1 (118016634): voltage-dependent anion-selective channel protein 1 [K05862]
118004524: voltage-dependent anion channel protein 1 [K05862]
VDAC2 (118021936): voltage-dependent anion-selective channel protein 2 [K15040]
VDAC3 (118009917): voltage-dependent anion-selective channel protein 3 isoform X1 [K15041]
118012526: voltage-dependent anion channel protein 3 [K15041]
SLC25A31 (118022338): ADP/ATP translocase 4 [K05863]
SLC25A4 (118010066): ADP/ATP translocase 1 [K05863]
SLC25A6 (118026668): ADP/ATP translocase 3 [K05863]
SLC25A5 (118012355): ADP/ATP translocase 2 [K05863]
PPIF (118022199): peptidyl-prolyl cis-trans isomerase F, mitochondrial [K09565; EC 5.2.1.8]
PRKCG (117997993): protein kinase C gamma type [K19663; EC 2.7.11.13]
NOS3 (118026800): nitric oxide synthase, endothelial isoform X1 [K13242; EC 1.14.13.39]
118025410: glyceraldehyde-3-phosphate dehydrogenase-like [K00134; EC 1.2.1.12]
GAPDH (118025740): glyceraldehyde-3-phosphate dehydrogenase [K00134; EC 1.2.1.12]
118026621: glyceraldehyde-3-phosphate dehydrogenase-like [K00134; EC 1.2.1.12]
118019980: glyceraldehyde-3-phosphate dehydrogenase-like isoform X1 [K00134; EC 1.2.1.12]
PARP1 (118013019): poly [ADP-ribose] polymerase 1 [K24070; EC 2.4.2.30]
G6PD (118014463): glucose-6-phosphate 1-dehydrogenase isoform X1 [K00036; EC 1.1.1.49, 1.1.1.363]
GSR (118009992): glutathione reductase, mitochondrial isoform X1 [K00383; EC 1.8.1.7]
TGFBR1 (118017899): TGF-beta receptor type-1 isoform X1 [K04674; EC 2.7.11.30]
TGFBR2 (118002661): TGF-beta receptor type-2 [K04388; EC 2.7.11.30]
SMAD2 (118004611): mothers against decapentaplegic homolog 2 isoform X1 [K04500]
SMAD3 (118003430): mothers against decapentaplegic homolog 3 isoform X1 [K23605]
PLCB3 (118015997): 1-phosphatidylinositol 4,5-bisphosphate phosphodiesterase beta-3 [K05858; EC 3.1.4.11]
PLCB2 (118003092): 1-phosphatidylinositol 4,5-bisphosphate phosphodiesterase beta-2 isoform X1 [K05858; EC 3.1.4.11]
PLCB4 (118011244): 1-phosphatidylinositol 4,5-bisphosphate phosphodiesterase beta-4 isoform X1 [K05858; EC 3.1.4.11]
PLCB1 (118011247): 1-phosphatidylinositol 4,5-bisphosphate phosphodiesterase beta-1 isoform X1 [K05858; EC 3.1.4.11]
118024390: angiotensin-converting enzyme isoform X1 [K01283; EC 3.4.15.1]
118024420: angiotensin-converting enzyme-like protein Ace3 [K01283; EC 3.4.15.1]

## Compounds on the reference map, across all species
H2O; ATP; NADPH; NADP+; Pyruvate; Acetyl-CoA; Hydrogen peroxide; D-Glucose; UDP-N-acetyl-alpha-D-glucosamine; Glutathione; Calcium cation; D-Fructose 6-phosphate; D-Glucose 6-phosphate; D-Fructose; D-Glyceraldehyde 3-phosphate; Glutathione disulfide; Fatty acid; Diacylglycerol; N-Acylsphingosine; 3-Phospho-D-glyceroyl phosphate; L-Carnitine; D-Glucosamine 6-phosphate; Starch; Nitric oxide; Methylglyoxal; Superoxide; D-Sorbitol; Angiotensin I; Angiotensin II; Long-chain acyl-CoA; Phosphatidylinositol-3,4,5-trisphosphate; alpha-D-Glucosamine 1-phosphate; Hydroxyl radical; [Protein]-N(epsilon)-(carboxymethyl)lysine; [Protein]-N(epsilon)-(carboxyethyl)lysine; [Protein]-pyrraline; [Protein]-pentosidine; Fructose 3-phosphate; 3-Deoxyglucosone

This pathway is Diabetic cardiomyopathy - Mirounga leonina (Southern elephant seal).
KEGG pathway mlx05415
Class: Human Diseases > Cardiovascular disease

Diabetic cardiomyopathy has been defined as left ventricular dysfunction that occurs among patients with diabetes mellitus independent of a recognized cause such as coronary artery disease or hypertension. The pathogenesis of diabetic cardiomyopathy broadly involves hyperglycemia, increased circulating fatty acids, and insulin resistance contributing to reactive oxygen species (ROS) generation, mitochondrial dysfunction, impaired calcium metabolism, Renin-Angiotensin System (RAS) activation, and altered substrate metabolism. These effects result in cardiac fibrosis, hypertrophy, cardiomyocyte death, contractile dysfunction, endothelial cell damage and eventually heart failure. In the process of cardiac fibrosis, cardiac fibroblasts are the final effector cell.

## Related pathways
Glycolysis / Gluconeogenesis; Citrate cycle (TCA cycle); Oxidative phosphorylation; Amino sugar and nucleotide sugar metabolism; PPAR signaling pathway; Sphingolipid signaling pathway; mTOR signaling pathway; Apoptosis; Cardiac muscle contraction; TGF-beta signaling pathway; Renin-angiotensin system; Insulin signaling pathway; Type II diabetes mellitus; Insulin resistance; AGE-RAGE signaling pathway in diabetic complications; Type I diabetes mellitus
